Strigolactone biosynthesis

Organism: Oryza minuta
Source: Plant Reactome R-OMI-5367729; GO: strigolactone biosynthetic process (GO:1901601)

Inferred computationally, by protein orthology, from the curated rice pathway; names of forms and residue numbers follow that pathway's proteins.

Part of: Hormone signaling, transport, and metabolism; Strigolactone signaling

Steps (the source gives no order):

Reaction 1: 9-cis-beta-carotene [plastid stroma]->9-cis-10'-apo-beta-carotenal [plastid stroma]
Reaction: 9-cis-beta-carotene + O2 -> 9-cis-10'-apo-beta-carotenal + beta-ionone
Location: plastid stroma
Catalysed by: Homologues of CCD7 (D17/HDT1), oxidoreductase activity, acting on single donors with incorporation of molecular oxygen, incorporation of two atoms of oxygen (EC 1.13.11)
Where:
  Homologues of CCD7 (D17/HDT1) = any of MiLcomp142654_c0_seq2, MiLcomp134925_c0_seq1, MiLcomp131333_c0_seq5, MiLcomp3729_c0_seq1, MiLcomp131333_c0_seq4, MiLcomp143650_c0_seq2, MiLcomp143650_c0_seq8, MiLcomp134925_c0_seq3, MiLcomp113957_c0_seq1, MiLcomp101664_c0_seq1, MiLcomp137487_c0_seq1

Reaction 2: carlactone [cytosol]->strigolactone [cytosol]
Reaction: carlactone -> strigolactone
Location: cytosol
Catalysed by: Homologues of MAX1-like (LOC_Os01g50580), oxidoreductase activity, acting on paired donors, with incorporation or reduction of molecular oxygen, NAD(P)H as one donor, and incorporation of one atom of oxygen (EC 1.14.13)
Where:
  Homologues of MAX1-like (LOC_Os01g50580) = any of MiLcomp109178_c0_seq1, MiLcomp3376932_c0_seq1, MiLcomp117408_c0_seq1

Genes (14): MiLcomp101664_c0_seq1, MiLcomp109178_c0_seq1, MiLcomp113957_c0_seq1, MiLcomp117408_c0_seq1, MiLcomp131333_c0_seq4, MiLcomp131333_c0_seq5, MiLcomp134925_c0_seq1, MiLcomp134925_c0_seq3, MiLcomp137487_c0_seq1, MiLcomp142654_c0_seq2, MiLcomp143650_c0_seq2, MiLcomp143650_c0_seq8, MiLcomp3376932_c0_seq1, MiLcomp3729_c0_seq1